Organism: Rattus norvegicus (translated from human by orthology)
Evidence: text mining, prediction, high-throughput screens or automatic expansion of pathway diagrams; not curated as such by hand

Text-mined or predicted regulation:
1. Gata2 (Endothelial transcription factor GATA-2) regulates transcription of [this gene product] [PAZAR, DoRothEA confidence D; PMID 21808000]
2. Transcription factors without a cited paper, each regulates transcription of [this gene product]: A0A8I5ZMQ8, Egr1, Esr1, Tfap2c [PAZAR, DoRothEA confidence D]; A6IHU9 [HOCOMOCO, JASPAR, PAZAR, DoRothEA confidence C]; Hnf4a [HOCOMOCO, PAZAR, DoRothEA confidence C]; Hnf4g, Nr2f6, Prdm14 [ReMap, DoRothEA confidence D]; Zfp263 [PAZAR, ReMap, DoRothEA confidence B]

Target: Myom3
Identifier: D4A228